One subsystem of EMBL GEMs Novosphingobium rosa NBRC 15208, a genome-scale metabolic model of Novosphingobium rosa NBRC 15208: 7 reactions and 8 genes.
The model file names no subsystems; reactions are grouped by the subsystem or pathway that their identifiers have in BiGG, VMH, KEGG or MetaCyc, so a group may be only a fragment of its pathway.

- Allantoin + H2O -> Allantoate + H+ in the cytosol. Allantoinase (EC 3.5.2.5), encoded by WP_068090133.1.
- CO2 + 5,10-Methylenetetrahydrofolate + NADH + Ammonium -> Glycine + NAD+ + 5,6,7,8-Tetrahydrofolate in the cytosol. GLYCL 2 (EC 2.1.2.10), encoded by WP_068085468.1 or WP_084454846.1.
- CO2 + H2O <-> Carbonic acid in the cytosol. Carboxylic acid dissociation, encoded by WP_068088415.1 or WP_084455638.1.
- NADH + 2 Nitric oxide + 2 O2 -> H+ + NAD+ + 2 Nitrate in the cytosol. Nitric oxide dioxygenase (EC 1.14.12.17), encoded by WP_068081815.1.
- 2 H+ + Nitrate + 2 Reduced ferredoxin -> H2O + Nitrite + 2 Oxidized ferredoxin in the cytosol. Ferredoxin-nitrate reductase (EC 1.7.7.2), encoded by WP_084455015.1.
- NADPH + 2 Nitric oxide + 2 O2 -> H+ + NADP+ + 2 Nitrate in the cytosol. Nitric oxide dioxygenase (EC 1.14.12.17), encoded by WP_068081815.1.
- 2 H+ + H2O + (-)-Ureidoglycolate -> CO2 + Glyoxylate + 2 Ammonium in the cytosol. Ureidoglycolate hydrolase (EC 3.5.3.19), encoded by WP_068090132.1.

Subsystem: Nitrogen metabolism